Glycogen biosynthesis in Cryobacterium cryoconiti

Class: Glycan biosynthesis. Proteins placed by automatic annotation (unreviewed entries).

Member: glucose-1-phosphate adenylyltransferase (EC 2.7.7.27). Genes: glgC (E3T49_03475, A0A4Y8JXF7)
  alpha-D-glucose 1-phosphate + ATP + H(+) = ADP-alpha-D-glucose + diphosphate [RHEA:12120]
Member: maltokinase (EC 2.7.1.175). Genes: E3T49_01490 (A0A4Y8JZG6)
  D-maltose + ATP = alpha-maltose 1-phosphate + ADP + H(+) [RHEA:31915]
Other members. Genes: glgB (E3T49_13580, A0A4Y8JSC3)
